Carnitine biosynthesis in Aspergillus nidulans FGSC A4

Class: Amine and polyamine biosynthesis. Proteins placed by automatic annotation (unreviewed entries).

Member: trimethyllysine dioxygenase (EC 1.14.11.8). Genes: ANIA_10527 (C8V493)
  N(6),N(6),N(6)-trimethyl-L-lysine + 2-oxoglutarate + O2 = (3S)-3-hydroxy-N(6),N(6),N(6)-trimethyl-L-lysine + succinate + CO2 [RHEA:14181]
